Pathway: Biotin metabolism - Desulforamulus ferrireducens
KEGG pathway dfg00780
Organism: Desulforamulus ferrireducens (Prokaryotes > Bacteria > Clostridia > Desulforamulus)
The steps and any description are KEGG's general ones. This genome's genes are matched to them by orthology.
Class: Metabolism > Metabolism of cofactors and vitamins

Biotin (vitamin H or vitamin B7) is the essential cofactor of biotin-dependent carboxylases, such as pyruvate carboxylase and acetyl-CoA carboxylase. Mammals cannot synthesize biotin, while in bacteria, fungi, and plants it is synthesized from pimelate thioester through different pathways. In E. coli and many organisms, pimelate thioester is derived from malonyl-ACP. The pathway starts with the methylation to malonyl-ACP methyl ester, followed by the fatty acid chain elongation cycle to form pimeloyl-ACP methyl ester, which is then demethylated to form pimeloyl-ACP. Pimeloyl-ACP is converted to biotin through the final four steps in the biotin bicyclic ring assembly, which are conserved among biotin-producing organisms. In B. subtilis, biotin is derived from pimeloyl-ACP formed by oxidative cleavage of long-chain acyl-ACPs. Some bacteria synthesize biotin from pimeloyl-CoA derived from pimelate. Biotin is covalently attached to biotin-dependent carboxylase by biotin protein ligase, also known as holocarboxylase synthase in mammals, to form an active holocarboxylase. After degradation of the biotinylated carboxylase into biocytin, it is further degraded by biotinidase to release free biotin, which is recycled in holocarboxylase synthesis. Biotin is catabolized by beta-oxidation of the valeric acid side chain or oxidation of sulfur in the heterocyclic ring.

Pimeloyl-ACP biosynthesis, BioC-BioH pathway, malonyl-ACP => pimeloyl-ACP (module M00572, partly present):
Step 1: Malonyl-[acyl-carrier protein] => Malonyl-[acp] methyl ester. Reaction R09543. No gene is listed for this step.
Step 2: Malonyl-[acp] methyl ester => 3-Ketoglutaryl-[acp] methyl ester. Malonyl-[acp] methyl ester + Malonyl-[acyl-carrier protein] <=> 3-Ketoglutaryl-[acp] methyl ester + CO2 + Acyl-carrier protein (R10115, EC 2.3.1.179). Catalysed by 3-oxoacyl-[acyl-carrier-protein] synthase II: B0537_10350.
Step 3: 3-Ketoglutaryl-[acp] methyl ester => 3-Hydroxyglutaryl-[acp] methyl ester. 3-Ketoglutaryl-[acp] methyl ester + NADPH + H+ <=> 3-Hydroxyglutaryl-[acp] methyl ester + NADP+ (R10116, EC 1.1.1.100). Catalysed by 3-oxoacyl-[acyl-carrier protein] reductase: B0537_10360.
Step 4: 3-Hydroxyglutaryl-[acp] methyl ester => Enoylglutaryl-[acp] methyl ester. 3-Hydroxyglutaryl-[acp] methyl ester <=> Enoylglutaryl-[acp] methyl ester + H2O (R10117, EC 4.2.1.59). Catalysed by 3-hydroxyacyl-[acyl-carrier-protein] dehydratase: B0537_15405.
Step 5: Enoylglutaryl-[acp] methyl ester => Glutaryl-[acp] methyl ester. Reaction R10118. No gene is listed for this step.
Step 6: Glutaryl-[acp] methyl ester => 3-Ketopimeloyl-[acp] methyl ester. Glutaryl-[acp] methyl ester + Malonyl-[acyl-carrier protein] <=> 3-Ketopimeloyl-[acp] methyl ester + CO2 + Acyl-carrier protein (R10119, EC 2.3.1.179). Catalysed by 3-oxoacyl-[acyl-carrier-protein] synthase II: B0537_10350.
Step 7: 3-Ketopimeloyl-[acp] methyl ester => 3-Hydroxypimeloyl-[acp] methyl ester. 3-Ketopimeloyl-[acp] methyl ester + NADPH + H+ <=> 3-Hydroxypimeloyl-[acp] methyl ester + NADP+ (R10120, EC 1.1.1.100). Catalysed by 3-oxoacyl-[acyl-carrier protein] reductase: B0537_10360.
Step 8: 3-Hydroxypimeloyl-[acp] methyl ester => Enoylpimeloyl-[acp] methyl ester. 3-Hydroxypimeloyl-[acp] methyl ester <=> Enoylpimeloyl-[acp] methyl ester + H2O (R10121, EC 4.2.1.59). Catalysed by 3-hydroxyacyl-[acyl-carrier-protein] dehydratase: B0537_15405.
Step 9: Enoylpimeloyl-[acp] methyl ester => Pimeloyl-[acyl-carrier protein] methyl ester. Reaction R10122. No gene is listed for this step.
Step 10: Pimeloyl-[acyl-carrier protein] methyl ester => Pimeloyl-[acyl-carrier protein]. Reaction R09725. No gene is listed for this step.

Further reactions:
* Dethiobiotin => Biotin. Dethiobiotin + Sulfur donor + 2 S-Adenosyl-L-methionine + 2 e- + 2 H+ <=> Biotin + 2 L-Methionine + 2 5'-Deoxyadenosine (R01078, EC 2.8.1.6). Catalysed by biotin synthase: B0537_10690.
* Biotin => Biotinyl-5'-AMP. ATP + Biotin <=> Diphosphate + Biotinyl-5'-AMP (R01074, EC 6.3.4.15). Catalysed by BirA family transcriptional regulator, biotin operon repressor / biotin---[acetyl-CoA-carboxylase] ligase: B0537_01650.
* Biotinyl-5'-AMP => Holo-[carboxylase]. Biotinyl-5'-AMP + Apo-[carboxylase] <=> AMP + Holo-[carboxylase] (R05145, EC 6.3.4.15). Catalysed by BirA family transcriptional regulator, biotin operon repressor / biotin---[acetyl-CoA-carboxylase] ligase: B0537_01650.
